L-cysteine biosynthesis VI (reverse transsulfuration) in Aureococcus anophagefferens
Subsystem of phaeogem Aureococcus anophagefferens, a genome-scale metabolic model of Aureococcus anophagefferens. It holds 3 reactions and 14 genes.

1. S-Adenosyl-L-homocysteine homocysteinylribohydrolase
   S-adenosyl-L-homocysteine + H2O -> S-ribosyl-L-homocysteine + adenine  (cytosol)
   Genes: EGB10554

2. cystathionine gamma-lyase
   L-cystathionine + H2O -> L-cysteine + 2-oxobutanoate + ammonium  (cytosol)
   Genes: (EGB12821) or (EGB13199) or (EGB11966) or (EGB10251) or (EGB03892) or (EGB07525)

3. serine O-acetyltransferase
   L-serine + acetyl-CoA -> O-acetyl-L-serine + coenzyme A  (cytosol)
   Genes: (EGB01905) or (EGB12658) or (EGB11644) or (EGB07269) or (EGB09144) or (EGB07740) or (EGB11312)

Genes: EGB10554, EGB12821, EGB13199, EGB11966, EGB10251, EGB03892, EGB07525, EGB01905, EGB12658, EGB11644, EGB07269, EGB09144, EGB07740, EGB11312